5-phospho-alpha-D-ribose 1-diphosphate biosynthesis in Campylobacter hyointestinalis subsp. hyointestinalis

Class: Metabolic intermediate biosynthesis. Proteins placed by automatic annotation (unreviewed entries).

Sub-pathway: 5-phospho-alpha-D-ribose 1-diphosphate from D-ribose 5-phosphate (route I)
Step 1 of 1: ribose-phosphate diphosphokinase (EC 2.7.6.1). Genes: prs (ERS686654_00798, A0A0S4RLR5)
  D-ribose 5-phosphate + ATP = 5-phospho-alpha-D-ribose 1-diphosphate + AMP + H(+) [RHEA:15609]
